L-lysine biosynthesis via DAP pathway in Alloiococcus otitis ATCC 51267

Class: Amino-acid biosynthesis. Proteins placed by automatic annotation (unreviewed entries).

Sub-pathway: (S)-tetrahydrodipicolinate from L-aspartate
Step 1 of 4: aspartate kinase (EC 2.7.2.4). Genes: HMPREF9698_00169 (K9ET29)
  L-aspartate + ATP = 4-phospho-L-aspartate + ADP [RHEA:23776]
Step 2 of 4: aspartate-semialdehyde dehydrogenase (EC 1.2.1.11). Genes: asd (HMPREF9698_00170, K9EBS5)
  L-aspartate 4-semialdehyde + phosphate + NADP(+) = 4-phospho-L-aspartate + NADPH + H(+) [RHEA:24284]
Step 3 of 4: 4-hydroxy-tetrahydrodipicolinate synthase (EC 4.3.3.7). Genes: dapA (HMPREF9698_00171, K9EA79)
  L-aspartate 4-semialdehyde + pyruvate = (2S,4S)-4-hydroxy-2,3,4,5-tetrahydrodipicolinate + H2O + H(+) [RHEA:34171]
Step 4 of 4: 4-hydroxy-tetrahydrodipicolinate reductase (EC 1.17.1.8). Genes: dapB (HMPREF9698_00172, K9EY28)
  (S)-2,3,4,5-tetrahydrodipicolinate + NADP(+) + H2O = (2S,4S)-4-hydroxy-2,3,4,5-tetrahydrodipicolinate + NADPH + H(+) [RHEA:35331]
  (S)-2,3,4,5-tetrahydrodipicolinate + NAD(+) + H2O = (2S,4S)-4-hydroxy-2,3,4,5-tetrahydrodipicolinate + NADH + H(+) [RHEA:35323]

Sub-pathway: L-lysine from DL-2,6-diaminopimelate
Step 1 of 1: diaminopimelate decarboxylase (EC 4.1.1.20). Genes: lysA (HMPREF9698_00176, K9EA84)
  meso-2,6-diaminopimelate + H(+) = L-lysine + CO2 [RHEA:15101]

Sub-pathway: LL-2,6-diaminopimelate from (S)-tetrahydrodipicolinate (acetylase route)
Step 1 of 3: tetrahydrodipicolinate N-acetyltransferase (EC 2.3.1.89). Genes: dapH (HMPREF9698_00173, K9EE15)
  (S)-2,3,4,5-tetrahydrodipicolinate + acetyl-CoA + H2O = L-2-acetamido-6-oxoheptanedioate + CoA [RHEA:13085]

Sub-pathway: LL-2,6-diaminopimelate from (S)-tetrahydrodipicolinate (succinylase route)
Step 3 of 3: succinyl-diaminopimelate desuccinylase (EC 3.5.1.18). Genes: HMPREF9698_00074 (K9EES4)
  N-succinyl-(2S,6S)-2,6-diaminopimelate + H2O = (2S,6S)-2,6-diaminopimelate + succinate [RHEA:22608]
